Arginine biosynthesis in Geodermatophilaceae bacterium NBWT11

Genome GCA_014218215.1 (Actinomycetota); 12 of 12 orthologous groups present.

- ArgA, N-acetylglutamate synthase (COG1246; EC 2.3.1.1): F1C76_03490 (QNG35778.1, 164 aa), F1C76_10535 (QNG36968.1, 204 aa)
- ArgJ, Glutamate N-acetyltransferase (ornithine transacetylase) (COG1364; EC 2.3.1.1;EC 2.3.1.35): F1C76_19695 (QNG38485.1, 383 aa)
- ArgB, N-acetylglutamate kinase (COG0548; EC 2.7.2.8): F1C76_19700 (QNG39401.1, 303 aa)
- ArgC, N-acetyl-gamma-glutamylphosphate reductase (COG0002; EC 1.2.1.38): F1C76_19690 (QNG38484.1, 346 aa)
- ArgD, Acetylornithine aminotransferase (COG0160; EC 2.6.1.11): F1C76_15165 (QNG37741.1, 448 aa)
- ArgD, Acetylornithine aminotransferase (COG4992; EC 2.6.1.11;EC 2.6.1.17): F1C76_19705 (QNG38486.1, 394 aa)
- ArgE, Acetylornithine deacetylase (COG0624; EC 3.5.1.16): F1C76_01855 (QNG35517.1, 445 aa), F1C76_02690 (QNG38958.1, 371 aa), F1C76_04470 (QNG35942.1, 473 aa), F1C76_09605 (QNG39133.1, 357 aa), F1C76_13740 (QNG37503.1, 425 aa), F1C76_15315 (QNG39284.1, 371 aa), F1C76_21290 (QNG38732.1, 442 aa)
- CarA, Carbamoylphosphate synthase small subunit (COG0505; EC 6.3.5.5): F1C76_19300 (QNG38424.1, 371 aa)
- CarB, Carbamoylphosphate synthase large subunit (COG0458; EC 6.3.5.5): F1C76_19305 (QNG38425.1, 1106 aa)
- ArgF, Ornithine carbamoyltransferase (COG0078; EC 2.1.3.3): F1C76_19710 (QNG38487.1, 310 aa)
- ArgG, Argininosuccinate synthase (COG0137; EC 6.3.4.5): F1C76_13195 (QNG37412.1, 471 aa)
- ArgH, Argininosuccinate lyase (COG0165; EC 4.3.2.1): F1C76_19720 (QNG38489.1, 480 aa)
